4 hydroxyphenylacetate catabolism in Chryseobacterium koreense CCUG 49689
Subsystem of EMBL GEMs Chryseobacterium koreense CCUG 49689, a genome-scale metabolic model of Chryseobacterium koreense CCUG 49689. It holds 3 reactions and 1 gene.
The model file names no subsystems; reactions are grouped by the subsystem or pathway that their identifiers have in BiGG, VMH, KEGG or MetaCyc, so a group may be only a fragment of its pathway.

1. 4 hydroxyphenylacetate 3 monooxygenase FADH2, EC 1.14.14.9
   FADH2 + O2 + 4-Hydroxyphenylacetate → FAD + H2O + 3-4-Dihydroxyphenylacetate  (cytosol)

2. 3 4 dihydroxyphenylacetate 2 3 dioxygenase, EC 1.13.11.15
   O2 + 3-4-Dihydroxyphenylacetate → H+ + 2-Hydroxy-5-carboxymethylmuconate-Semialdehyde  (cytosol)

3. 5 carboxy 2 oxohept 3 enedioate decarboxylation
   H+ + 5-Carboxy-2-oxohept-3-enedioate → CO2 + 2-Hydroxyhepta-2-4-dienedioate  (cytosol)
   Genes: WP_048499551.1